IAA biosynthesis VI (via indole-3-acetamide)

Organism: Vigna angularis
Source: Plant Reactome R-VAN-1119388; GO: obsolete indoleacetic acid biosynthetic process via tryptophan (GO:0009848)

Inferred computationally, by protein orthology, from the curated rice pathway; names of forms and residue numbers follow that pathway's proteins.

Part of: Hormone signaling, transport, and metabolism

Steps:

Step 1: indole acetamide hydrolase/amidase
Inputs: indole-3-acetamide + H2O
Outputs: IAA + NH3
Location: cytosol
Catalyst: LR48_Vigan10g091200, amidase activity (EC 3.5.1.4)
Where:
  IAA = indole-3-acetic acid

Participating genes (1): LR48_Vigan10g091200